RNA processing > RNA export > TREX/THO ribonucleoparticle (RNP) trafficking complex > THO subcomplex > component THOC5
Solanum lycopersicum, MapMan bin assignment (MapMan store resource 539)

Identifier: 16.3.2.1.4
Parent bin: RNA processing > RNA export > TREX/THO ribonucleoparticle (RNP) trafficking complex > THO subcomplex

Genes assigned to this bin (1):
- LOC101252484 (THO complex subunit 5A)
